Beta-alanine metabolism in Clostridioides mangenotii LM2
Subsystem of AGORA2 Clostridioides mangenotii LM2, a genome-scale metabolic model of Clostridioides mangenotii LM2, version 2.01. It holds 3 reactions and 2 genes.

1. Aminobutyraldehyde Dehydrogenase (ABUTD), EC 1.2.1.-, 1.2.1.19, 1.2.1.3
   4-Aminobutanal + H2O + NAD+ → 4-Aminobutanoate + 2 H+ + NADH  (cytosol)
   Genes: P160_RS0106665 or P160_RS0105340

2. 4-Aminobutyraldehyde:nad[c]+ oxidoreductase (ABUTR), EC 1.2.1.3
   4-Aminobutanal + H2O + NADP+ ⇌ 4-Aminobutanoate + 2 H+ + NADPH  (cytosol)
   Genes: P160_RS0106665 or P160_RS0105340

3. Beta-Aminopropion Aldehyde:NAD+ Oxidoreductase (BAMPPALDOX)
   beta-Aminopropion aldehyde + H2O + NAD+ → beta-alanine + 2 H+ + NADH  (cytosol)
   Genes: P160_RS0106665 or P160_RS0105340

Genes: P160_RS0106665, P160_RS0105340